L-isoleucine biosynthesis in Streptomyces lincolnensis

Class: Amino-acid biosynthesis. Proteins placed by automatic annotation (unreviewed entries).

Sub-pathway: 2-oxobutanoate from pyruvate
Step 1 of 3: (R)-citramalate synthase (EC 2.3.3.21). Genes: SLINC_5966 (A0A1B1MHV5)
  pyruvate + acetyl-CoA + H2O = (3R)-citramalate + CoA + H(+) [RHEA:19045]

Sub-pathway: L-isoleucine from 2-oxobutanoate
Step 1 of 4: acetolactate synthase (EC 2.2.1.6). Genes: SLINC_5942 (A0A1B1MHR0), SLINC_5943 (A0A1B1MI18)
  2 pyruvate + H(+) = (2S)-2-acetolactate + CO2 [RHEA:25249]
Step 2 of 4: ketol-acid reductoisomerase (NADP(+)) (EC 1.1.1.86); ketol-acid reductoisomerase [NAD(P)(+)] (EC 1.1.1.383). Genes: ilvC (SLINC_5944, A0A1B1MHV3)
  (2R)-2,3-dihydroxy-3-methylbutanoate + NADP(+) = (2S)-2-acetolactate + NADPH + H(+) [RHEA:22068]
  (2R,3R)-2,3-dihydroxy-3-methylpentanoate + NADP(+) = (S)-2-ethyl-2-hydroxy-3-oxobutanoate + NADPH + H(+) [RHEA:13493]
Step 3 of 4: dihydroxy-acid dehydratase (EC 4.2.1.9). Genes: ilvD (SLINC_4815, A0A1B1MEJ0)
  (2R,3R)-2,3-dihydroxy-3-methylpentanoate = (S)-3-methyl-2-oxopentanoate + H2O [RHEA:27694]
  (2R)-2,3-dihydroxy-3-methylbutanoate = 3-methyl-2-oxobutanoate + H2O [RHEA:24809]
Step 4 of 4: branched-chain-amino-acid transaminase (EC 2.6.1.42). Genes: SLINC_5962 (A0A1B1MHS3)
  L-leucine + 2-oxoglutarate = 4-methyl-2-oxopentanoate + L-glutamate [RHEA:18321]
  L-valine + 2-oxoglutarate = 3-methyl-2-oxobutanoate + L-glutamate [RHEA:24813]
  L-isoleucine + 2-oxoglutarate = (S)-3-methyl-2-oxopentanoate + L-glutamate [RHEA:24801]
